Organism: Hordeum vulgare
Source: MapMan bin assignment (PLAZA 5.0)

Genes assigned to this bin (1):
- Horvu_MOREX_7H01G185400

MapMan bin: Multi-process regulation > G-protein-dependent signalling > G-protein coupled receptor (GPCR)
Identifier: 27.9.1
Parent bin: Multi-process regulation > G-protein-dependent signalling
